One subsystem of EMBL GEMs Geodermatophilus amargosae DSM 46136, a genome-scale metabolic model of Geodermatophilus amargosae DSM 46136: 11 reactions and 1 gene.
The model file names no subsystems; reactions are grouped by the subsystem or pathway that their identifiers have in BiGG, VMH, KEGG or MetaCyc, so a group may be only a fragment of its pathway.

reaction | equation | compartment | EC | gene rule | PMID
4-hydroxybenzaldehyde transport via diffusion (extracellular to periplasm) | 4-Hydroxybenzaldehyde [extracellular space] ⇌ 4-Hydroxybenzaldehyde [periplasm] | several | - | - | -
Benzyl alcohol transport via diffusion (extraorganism to periplasm) | Benzyl alcohol [periplasm] ⇌ Benzyl alcohol [extracellular space] | several | - | - | -
Benzoate transport via diffusion (extracellular to periplasm) | Benzoate [extracellular space] ⇌ Benzoate [periplasm] | several | - | - | -
Deoxyadenosine transport via diffusion (extracellular to periplasm) | Deoxyadenosine [extracellular space] ⇌ Deoxyadenosine [periplasm] | several | - | - | -
Deoxycytidine transport via diffusion (extracellular to periplasm) | Deoxycytidine [extracellular space] ⇌ Deoxycytidine [periplasm] | several | - | - | -
4-hydroxyphenylacetate transport via diffusion (extracellular to periplasm) | 4-Hydroxyphenylacetate [extracellular space] ⇌ 4-Hydroxyphenylacetate [periplasm] | several | - | WP_093578092.1 | -
Inosine transport via diffusion (extracellular to periplasm) | Inosine [extracellular space] ⇌ Inosine [periplasm] | several | - | - | -
Octadecanoate transport via facilitated irreversible diffusion (extracellular to periplasm) | Octadecanoate (n-C18:0) [extracellular space] → Octadecanoate (n-C18:0) [periplasm] | several | - | - | -
Protoheme transport irreversible out via diffusion (periplasm to extracellular) | Protoheme [periplasm] → Protoheme [extracellular space] | several | - | - | -
Tetradecenoate transport via facilitated irreversible diffusion (extracellular to periplasm) | Tetradecenoate (n-C14:1) [extracellular space] → Tetradecenoate (n-C14:1) [periplasm] | several | - | - | -
Uridine transport via diffusion (extracellular to periplasm) | Uridine [extracellular space] ⇌ Uridine [periplasm] | several | - | - | -

Subsystem: Transport, Outer Membrane